Ligand: cntn1
Organism: Xenopus tropicalis

Receptors in cell-cell communication lists:
1. ncam1: listed by ConnectomeDB2025; inferred from the human pair; PMID 12139915
2. nfasc: listed by ConnectomeDB2025; inferred from the human pair; PMID 27017186, 31501903
3. notch1 (Neurogenic locus notch homolog protein 1): listed by ConnectomeDB2025; inferred from the human pair; PMID 14567914
4. notch2: listed by ConnectomeDB2025; inferred from the human pair; PMID 14567914
5. ptprb: listed by ConnectomeDB2025; inferred from the human pair; PMID 9049255
6. ptprz1: listed by ConnectomeDB2025; inferred from the human pair; PMID 10103110, 20133774, 21969550